Organism: Ilyobacter polytropus DSM 2926. Proteins placed by automatic annotation (unreviewed entries).

Sub-pathway: alpha-ribazole from 5,6-dimethylbenzimidazole
Step 1 of 2: nicotinate-nucleotide--dimethylbenzimidazole phosphoribosyltransferase (EC 2.4.2.21). Genes: cobT (Ilyop_0514, E3H612)
  5,6-dimethylbenzimidazole + nicotinate beta-D-ribonucleotide = alpha-ribazole 5'-phosphate + nicotinate + H(+) [RHEA:11196]

Pathway: alpha-ribazole biosynthesis (nucleoside biosynthesis) in Ilyobacter polytropus DSM 2926.
